EMBL GEMs Algoriphagus zhangzhouensis DSM 25035: Arginine and proline metabolism
Organism: Algoriphagus zhangzhouensis DSM 25035
23 reactions and 19 genes.
The model file names no subsystems; reactions are grouped by the subsystem or pathway that their identifiers have in BiGG, VMH, KEGG or MetaCyc, so a group may be only a fragment of its pathway.

1. Acetylornithine deacetylase (ACODA), EC 3.5.1.16
   N2-Acetyl-L-ornithine + H2O -> Acetate + Ornithine  (cytosol)
   Genes: WP_073570234.1

2. Ornithine carbamoyltransferase (OCBT), EC 2.1.3.3
   Carbamoyl phosphate + Ornithine <-> L-Citrulline + H+ + Phosphate  (cytosol)
   Genes: WP_073570824.1

3. Argininosuccinate synthase (ARGSS), EC 6.3.4.5
   L-Aspartate + ATP + L-Citrulline -> AMP + N(omega)-(L-Arginino)succinate + H+ + Diphosphate  (cytosol)
   Genes: WP_073570230.1 or WP_073570235.1

4. Argininosuccinate lyase (ARGSL), EC 4.3.2.1
   N(omega)-(L-Arginino)succinate <-> L-Arginine + Fumarate  (cytosol)
   Genes: WP_073570235.1

5. Arginine decarboxylase (ARGDC), EC 4.1.1.19
   L-Arginine + H+ -> Agmatine + CO2  (cytosol)
   Genes: WP_073570022.1

6. Ornithine cyclodeaminase (ORNCD), EC 4.3.1.12
   Ornithine -> Ammonium + L-Proline  (cytosol)
   Genes: WP_073572292.1

7. Proline dehydrogenase (PROD2), EC 1.5.99.8
   FAD + L-Proline -> 1-Pyrroline-5-carboxylate + FADH2 + H+  (cytosol)
   Genes: WP_073569902.1

8. 1-pyrroline-5-carboxylate dehydrogenase (P5CD), EC 1.5.1.12
   1-Pyrroline-5-carboxylate + 2 H2O + NAD+ -> L-Glutamate + H+ + NADH  (cytosol)
   Genes: WP_073569902.1 or WP_073570895.1

9. N-acetylglutamate synthase (ACGS), EC 2.3.1.1
   Acetyl-CoA + L-Glutamate -> N-Acetyl-L-glutamate + CoA + H+  (cytosol)

10. Acetylglutamate kinase (ACGK), EC 2.7.2.8
   N-Acetyl-L-glutamate + ATP -> N-Acetyl-L-glutamyl 5-phosphate + ADP  (cytosol)
   Genes: WP_073570233.1

11. N-acetyl-g-glutamyl-phosphate reductase (AGPR), EC 1.2.1.38
   N-Acetyl-L-glutamate 5-semialdehyde + NADP+ + Phosphate <-> N-Acetyl-L-glutamyl 5-phosphate + H+ + NADPH  (cytosol)
   Genes: WP_073570231.1

12. Acetylornithine transaminase (ACOTA), EC 2.6.1.11
   N2-Acetyl-L-ornithine + 2-Oxoglutarate <-> N-Acetyl-L-glutamate 5-semialdehyde + L-Glutamate  (cytosol)
   Genes: WP_073569811.1 or WP_073570232.1

13. N-acetylornithine deacetylase (NACODA)
   N-Acetyl-L-glutamate 5-semialdehyde + H2O -> Acetate + L-Glutamate 5-semialdehyde  (cytosol)
   Genes: WP_073570234.1

14. L-glutamate 5-semialdehyde dehydratase (spontaneous) (G5SADs)
   L-Glutamate 5-semialdehyde -> 1-Pyrroline-5-carboxylate + H+ + H2O  (cytosol)
   Genes: none (spontaneous)

15. Pyrroline-5-carboxylate reductase(nadh) (P5CRx), EC 1.5.99.8
   1-Pyrroline-5-carboxylate + 2 H+ + NADH -> NAD+ + L-Proline  (cytosol)
   Genes: WP_073570807.1

16. Glutamate 5-kinase (GLU5K), EC 2.7.2.11
   ATP + L-Glutamate -> ADP + L-Glutamate 5-phosphate  (cytosol)
   Genes: WP_073573363.1

17. Glutamate-5-semialdehyde dehydrogenase (G5SD), EC 1.2.1.41
   L-Glutamate 5-phosphate + H+ + NADPH -> L-Glutamate 5-semialdehyde + NADP+ + Phosphate  (cytosol)
   Genes: WP_073573362.1

18. Glutamate 5 semialdehyde dehydrogenase (G5SD2), EC 1.2.1.41
   L-Glutamate 5-phosphate + H+ + NADH -> L-Glutamate 5-semialdehyde + NAD+ + Phosphate  (cytosol)
   Genes: WP_073573362.1

19. Ornithine transaminase (ORNTA), EC 2.6.1.13
   2-Oxoglutarate + Ornithine -> L-Glutamate + L-Glutamate 5-semialdehyde  (cytosol)
   Genes: WP_073569811.1

20. Carbamoyl-phosphate synthase (glutamine-hydrolysing) (CBPS), EC 6.3.5.5
   2 ATP + L-Glutamine + H2O + Bicarbonate -> 2 ADP + Carbamoyl phosphate + L-Glutamate + 2 H+ + Phosphate  (cytosol)
   Genes: WP_073572643.1 or WP_073572794.1 or (WP_073572643.1 and WP_073572794.1)

21. Putrescine Transaminase (PTRCTA), EC 2.6.1.82
   2-Oxoglutarate + Putrescine -> 4-Aminobutanal + L-Glutamate  (cytosol)
   Genes: WP_073569811.1

22. Aminobutyraldehyde dehydrogenase (ABUTD), EC 1.2.1.3
   4-Aminobutanal + H2O + NAD+ -> 4-Aminobutanoate + 2 H+ + NADH  (cytosol)
   Genes: WP_073571746.1

23. Succinate-semialdehyde dehydrogenase (NADP) (SSALy), EC 1.2.1.79
   H2O + NADP+ + Succinic semialdehyde -> 2 H+ + NADPH + Succinate  (cytosol)
   Genes: WP_073573417.1

Genes: WP_073571746.1, WP_073570233.1, WP_073570234.1, WP_073569811.1, WP_073570232.1, WP_073570231.1, WP_073570022.1, WP_073570235.1, WP_073570230.1, WP_073572643.1, WP_073572794.1, WP_073573362.1, WP_073573363.1, WP_073570824.1, WP_073572292.1, WP_073569902.1, WP_073570895.1, WP_073570807.1, WP_073573417.1